Pathway: Methane metabolism - Kwoniella bestiolae
KEGG pathway kbi00680
Organism: Kwoniella bestiolae (Eukaryotes > Fungi > Basidiomycetes > Tremellomycetes)
The steps and any description are KEGG's general ones. This genome's genes are matched to them by orthology.
Class: Metabolism > Energy metabolism

[Formaldehyde assimilation, xylulose monophosphate pathway (module M00344, complete in this genome)]
Step 1: Formaldehyde => Glycerone. D-Xylulose 5-phosphate + Formaldehyde <=> D-Glyceraldehyde 3-phosphate + Glycerone (R01440, EC 2.2.1.3). Catalysed by dihydroxyacetone synthase: I302_105598 (30209116), I302_108541 (30211485).
Step 2: Glycerone => Glycerone phosphate. ATP + Glycerone <=> ADP + Glycerone phosphate (R01011, EC 2.7.1.29). Catalysed by triose/dihydroxyacetone kinase / FAD-AMP lyase (cyclizing): I302_102689 (30205781), I302_102782 (30205875), I302_104127 (30207234).
Step 3: Glycerone phosphate <=> D-Fructose 1,6-bisphosphate. D-Fructose 1,6-bisphosphate <=> Glycerone phosphate + D-Glyceraldehyde 3-phosphate (R01068, EC 4.1.2.13). Catalysed by fructose-bisphosphate aldolase, class II: I302_102690 (30205782), I302_102789 (30205882), I302_105457 (30213138).
Step 4: D-Fructose 1,6-bisphosphate => D-Fructose 6-phosphate. D-Fructose 1,6-bisphosphate + H2O <=> D-Fructose 6-phosphate + Orthophosphate (R00762, EC 3.1.3.11). Catalysed by fructose-1,6-bisphosphatase I: I302_105710 (30209229).

[Serine biosynthesis, glycerate-3P => serine (module M00020, partly present)]
Step 1: 3-Phospho-D-glycerate => 3-Phosphonooxypyruvate. 3-Phospho-D-glycerate + NAD+ <=> 3-Phosphonooxypyruvate + NADH + H+ (R01513, EC 1.1.1.95). Catalysed by D-3-phosphoglycerate dehydrogenase / 2-oxoglutarate reductase: I302_102927 (30206022).
Step 2: 3-Phosphonooxypyruvate => O-Phospho-L-serine. O-Phospho-L-serine + 2-Oxoglutarate <=> 3-Phosphonooxypyruvate + L-Glutamate (R04173, EC 2.6.1.52). Catalysed by phosphoserine aminotransferase: I302_102220 (30205309).
Step 3: O-Phospho-L-serine => L-Serine. Reaction R00582. No gene is listed for this step.

[Further reactions]
  Glycine => L-Serine. 5,10-Methylenetetrahydrofolate + Glycine + H2O <=> Tetrahydrofolate + L-Serine (R00945, EC 2.1.2.1). Catalysed by glycine hydroxymethyltransferase: I302_100433 (30208208).
  L-Serine => Hydroxypyruvate. L-Serine + Glyoxylate <=> Hydroxypyruvate + Glycine (R00588, EC 2.6.1.45). Catalysed by alanine-glyoxylate transaminase / serine-glyoxylate transaminase / serine-pyruvate transaminase: I302_106199 (30209722).
  2-Phospho-D-glycerate <=> Phosphoenolpyruvate. 2-Phospho-D-glycerate <=> Phosphoenolpyruvate + H2O (R00658, EC 4.2.1.11). Catalysed by enolase 1/2/3: I302_102480 (30205569).
  Acetate <=> Acetyl phosphate. ATP + Acetate <=> ADP + Acetyl phosphate (R00315, EC 2.7.2.1). Catalysed by acetate kinase: I302_106924 (30210209).
  Acetate <=> Acetyl-CoA. ATP + Acetate + CoA <=> AMP + Diphosphate + Acetyl-CoA (R00235, EC 6.2.1.1). Catalysed by acetyl-CoA synthetase: I302_103068 (30206165).
  D-Fructose 6-phosphate => D-Fructose 1,6-bisphosphate. ATP + D-Fructose 6-phosphate <=> ADP + D-Fructose 1,6-bisphosphate (R00756, EC 2.7.1.11). Catalysed by 6-phosphofructokinase 1: I302_100358 (30208130).
  L-Serine => 5,10-Methylenetetrahydromethanopterin. L-Serine + 5,6,7,8-Tetrahydromethanopterin <=> 5,10-Methylenetetrahydromethanopterin + Glycine + H2O (R09099, EC 2.1.2.1). Catalysed by glycine hydroxymethyltransferase: I302_100433.
  2-Phospho-D-glycerate <=> 3-Phospho-D-glycerate (R01518, EC 5.4.2.12). Catalysed by 2,3-bisphosphoglycerate-independent phosphoglycerate mutase: I302_103776 (30206879).
  Formate => CO2. Formate + NAD+ <=> H+ + CO2 + NADH (R00519, EC 1.17.1.9). Catalysed by formate dehydrogenase: I302_104194 (30207302).
  S-(Hydroxymethyl)glutathione => S-Formylglutathione. S-(Hydroxymethyl)glutathione + NAD+ <=> S-Formylglutathione + NADH + H+ (R06983, EC 1.1.1.284). Catalysed by S-(hydroxymethyl)glutathione dehydrogenase / alcohol dehydrogenase: I302_104680 (30213650).
  S-Formylglutathione => Formate. S-Formylglutathione + H2O <=> Formate + Glutathione (R00527, EC 3.1.2.12). Catalysed by S-formylglutathione hydrolase: I302_104487 (30207592).
  Methanol => Formaldehyde. Methanol + Oxygen <=> Formaldehyde + Hydrogen peroxide (R00608, EC 1.1.3.13). Catalysed by alcohol oxidase: I302_104668 (30213662).

[Modules complete in this genome]
  Formaldehyde assimilation, xylulose monophosphate pathway (M00344)
